# Protein export - Bordetella genomosp. 8
KEGG pathway bgv03060
Organism: Bordetella genomosp. 8 (Prokaryotes > Bacteria > Betaproteobacteria > Bordetella)
The steps and any description are KEGG's general ones. This genome's genes are matched to them by orthology.
Class: Genetic Information Processing > Folding, sorting and degradation

Genes
- CAL12_27520: preprotein translocase subunit SecY [K03076]
- CAL12_27775: preprotein translocase subunit SecE [K03073]
- CAL12_20035: preprotein translocase subunit SecG [K03075]
- CAL12_04920: protein translocase subunit SecD [K03072]
- CAL12_04915: protein translocase subunit SecF [K03074]
- CAL12_04925: preprotein translocase subunit YajC [K03210]
- CAL12_27965: membrane protein insertase YidC [K03217]
- CAL12_22365: preprotein translocase subunit SecA [K03070; EC 7.4.2.8]
- CAL12_26205: protein-export chaperone SecB [K03071]
- CAL12_02255: signal recognition particle protein [K03106; EC 3.6.5.4]
- ffs (CAL12_06460): signal recognition particle sRNA small type [K01983]
- CAL12_02950: signal recognition particle-docking protein FtsY [K03110]
- CAL12_00795: twin-arginine translocase subunit TatA [K03116]
- CAL12_00790: hypothetical protein [K03117]
- CAL12_00785: twin-arginine translocase subunit TatC [K03118]
- CAL12_08410: signal peptidase I [K03100; EC 3.4.21.89]
- CAL12_17295: signal peptidase II [K03101; EC 3.4.23.36]
